Target: Slc35g2
Organism: Mus musculus (translated from human by orthology)
Identifier: D3YVE8
Protein name: Solute carrier family 35 member G2

Regulation collected from pathway and interaction resources:
- Ar (Androgen receptor) regulates transcription of Slc35g2 [HTRIdb; PMID 20610535]
- Binding partners, no direction known: Acap3 [HPRD, SPIKE; PMID 16169070, 17145710]; Sema3f [HPRD, SPIKE; PMID 16169070, 17145710]